S-adenosyl-L-methionine biosynthesis in Microbacterium proteolyticum

Class: Amino-acid biosynthesis. Proteins placed by automatic annotation (unreviewed entries).

Sub-pathway: S-adenosyl-L-methionine from L-methionine
Step 1 of 1: methionine adenosyltransferase (EC 2.5.1.6). Genes: metK (FHS07_001830, A0A7W5CJQ8)
  L-methionine + ATP + H2O = S-adenosyl-L-methionine + phosphate + diphosphate [RHEA:21080]
